Pathway: Phenylalanine, tyrosine and tryptophan biosynthesis - Cryptotermes secundus (drywood termite)
KEGG pathway csec00400
Organism: Cryptotermes secundus (drywood termite) (Eukaryotes > Animals > Insects > other Insecta)
Derived from the reference map by orthology, which does not show that the pathway is active here.
Class: Metabolism > Amino acid metabolism

Reactions
  Phenylpyruvate <=> L-Phenylalanine. L-Phenylalanine + 2-Oxoglutarate <=> Phenylpyruvate + L-Glutamate (R00694, EC 2.6.1.1, 2.6.1.5). Catalysed by tyrosine aminotransferase: Tat (111863805); aspartate aminotransferase, cytoplasmic: Got1 (111869275), 111869278; aspartate aminotransferase, mitochondrial: Got2 (111868579).
  3-(4-Hydroxyphenyl)pyruvate <=> L-Tyrosine. L-Tyrosine + 2-Oxoglutarate <=> 3-(4-Hydroxyphenyl)pyruvate + L-Glutamate (R00734, EC 2.6.1.1, 2.6.1.5). Catalysed by tyrosine aminotransferase: Tat; aspartate aminotransferase, cytoplasmic: Got1, 111869278; aspartate aminotransferase, mitochondrial: Got2.
  L-Phenylalanine => L-Tyrosine. Tetrahydrobiopterin + L-Phenylalanine + Oxygen <=> Dihydrobiopterin + L-Tyrosine + H2O (R01795, EC 1.14.16.1). Catalysed by phenylalanine-4-hydroxylase: 111867894.
